Asparagine biosynthesis in Antarctobacter heliothermus SMS3

Genome GCF_002237555.1 (Alphaproteobacteria); 1 of 2 orthologous groups present.

- AsnB, Asparagine synthetase B (glutamine-hydrolyzing) (COG0367; EC 6.3.5.4): ANTHELSMS3_RS24565 (WP_198319978.1, 607 aa)
  L-aspartate + L-glutamine + ATP + H2O = L-asparagine + L-glutamate + AMP + diphosphate + H(+)
Not found in this genome: AsnA (COG2502)
